One subsystem of EMBL GEMs Treponema primitia ZAS 1, a genome-scale metabolic model of Treponema primitia ZAS 1: 59 reactions and 3 genes.
The model file names no subsystems; reactions are grouped by the subsystem or pathway that their identifiers have in BiGG, VMH, KEGG or MetaCyc, so a group may be only a fragment of its pathway.

reaction | equation | compartment | EC | gene rule | PMID
Acetate transport via diffusion (extracellular to periplasm) | Acetate [extracellular space] <-> Acetate [periplasm] | several | - | WP_010253172.1 or WP_010257481.1 | -
Adenine transport via diffusion (extracellular to periplasm) | Adenine [extracellular space] <-> Adenine [periplasm] | several | - | - | -
GlcNAc-anhMurNAc transport via diffusion (extracellular to periplasm) | N-Acetyl-D-glucosamine(anhydrous)N-Acetylmuramic acid [extracellular space] <-> N-Acetyl-D-glucosamine(anhydrous)N-Acetylmuramic acid [periplasm] | several | - | - | -
L-arginine transport via diffusion (extracellular to periplasm) | L-Arginine [extracellular space] <-> L-Arginine [periplasm] | several | - | - | -
Butanesulfonate transport via diffusion (extracellular to periplasm) | Butanesulfonate [extracellular space] <-> Butanesulfonate [periplasm] | several | - | WP_010253172.1 or WP_010257481.1 | -
Butyrate transport via diffusion (extracellular to periplasm) | Butyrate (n-C4:0) [extracellular space] <-> Butyrate (n-C4:0) [periplasm] | several | - | WP_010253172.1 or WP_010257481.1 | -
Calcium (Ca+2) transport via diffusion (extracellular to periplasm) | Calcium [extracellular space] <-> Calcium [periplasm] | several | 3.6.3.8 | WP_010253172.1 or WP_010257481.1 | -
Cadmium (Cd+2) transport via diffusion (extracellular to periplasm) | Cadmium [extracellular space] <-> Cadmium [periplasm] | several | - | WP_010253172.1 or WP_010257481.1 | -
Chitobiose transport via diffusion (extracellular to periplasm) | N,N'-diacetylchitobiose [extracellular space] <-> N,N'-diacetylchitobiose [periplasm] | several | - | - | -
Chloride (Cl-1) transport via diffusion (extracellular to periplasm) | Chloride [extracellular space] <-> Chloride [periplasm] | several | - | WP_010253172.1 or WP_010257481.1 | -
CO2 transport via diffusion (extracellular to periplasm) | CO2 [extracellular space] <-> CO2 [periplasm] | several | - | WP_010253172.1 or WP_010257481.1 | -
Cobalt (Co+2) transport via diffusion (extracellular to periplasm) | Co2+ [extracellular space] <-> Co2+ [periplasm] | several | - | WP_010253172.1 or WP_010257481.1 | -
Copper (Cu+2) transport via diffusion (extracellular to periplasm) | Cu2+ [extracellular space] <-> Cu2+ [periplasm] | several | - | WP_010253172.1 or WP_010257481.1 | -
L-cysteine transport via diffusion (extracellular to periplasm) | L-Cysteine [extracellular space] <-> L-Cysteine [periplasm] | several | - | - | -
D-arabinose transport via diffusion (extracellular to periplasm) | D Arabinose [extracellular space] <-> D Arabinose [periplasm] | several | - | WP_010257461.1 | -
Decanoate transport via diffusion (extracellular to periplasm) | Decanoate (n-C10:0) [extracellular space] <-> Decanoate (n-C10:0) [periplasm] | several | - | - | -
Ethanol transport via diffusion (extracellular to periplasm) | Ethanol [extracellular space] <-> Ethanol [periplasm] | several | - | WP_010253172.1 or WP_010257481.1 | -
Iron (II) transport via diffusion (extracellular to periplasm) | Fe2+ [extracellular space] <-> Fe2+ [periplasm] | several | - | WP_010253172.1 or WP_010257481.1 | -
Formate transport via diffusion (extracellular to periplasm) | Formate [extracellular space] <-> Formate [periplasm] | several | - | WP_010253172.1 or WP_010257481.1 | -
D-glucose 1-phosphate transport via diffusion | D-Glucose 1-phosphate [extracellular space] <-> D-Glucose 1-phosphate [periplasm] | several | - | - | -
D-galactose 1-phosphate transport via diffusion (extracellular to periplasm) | Alpha-D-Galactose 1-phosphate [extracellular space] <-> Alpha-D-Galactose 1-phosphate [periplasm] | several | - | - | -
Glycerol-3-phosphate transport via diffusion (extracellular to periplasm) | Glycerol 3-phosphate [extracellular space] <-> Glycerol 3-phosphate [periplasm] | several | - | - | -
Glycerol transport via diffusion (extracellular to periplasm) | Glycerol [extracellular space] <-> Glycerol [periplasm] | several | - | WP_010253172.1 or WP_010257481.1 | -
H2O transport via diffusion (extracellular to periplasm) | H2O [extracellular space] <-> H2O [periplasm] | several | - | WP_010253172.1 or WP_010257481.1 (can also be spontaneous) | -
H2s transport via diffusion (extracellular to periplasm) | Hydrogen sulfide [extracellular space] <-> Hydrogen sulfide [periplasm] | several | - | - | -
Hydrogen transport via diffusion (extracellular to periplasm) | H2 [extracellular space] <-> H2 [periplasm] | several | - | WP_010253172.1 or WP_010257481.1 | -
L-histidine transport via diffusion (extracellular to periplasm) | L-Histidine [extracellular space] <-> L-Histidine [periplasm] | several | - | - | -
Proton transport via diffusion (extracellular to periplasm) | H+ [extracellular space] <-> H+ [periplasm] | several | - | WP_010253172.1 or WP_010257481.1 | -
Hexanoate transport via diffusion (extracellular to periplasm) | Hexanoate (n-C6:0) [extracellular space] <-> Hexanoate (n-C6:0) [periplasm] | several | - | - | -
Hypoxanthine transport via diffusion (extracellular to periplasm) | Hypoxanthine [extracellular space] <-> Hypoxanthine [periplasm] | several | - | WP_010253172.1 or WP_010257481.1 | -
L-isoleucine transport via diffusion (extracellular to periplasm) | L-Isoleucine [extracellular space] <-> L-Isoleucine [periplasm] | several | - | WP_010253172.1 or WP_010257481.1 | -
Potassium transport via diffusion (extracellular to periplasm) | Potassium [extracellular space] <-> Potassium [periplasm] | several | - | WP_010253172.1 or WP_010257481.1 | -
L-leucine transport via diffusion (extracellular to periplasm) | L-Leucine [extracellular space] <-> L-Leucine [periplasm] | several | - | WP_010253172.1 or WP_010257481.1 | -
L-lysine transport via diffusion (extracellular to periplasm) | L-Lysine [extracellular space] <-> L-Lysine [periplasm] | several | - | WP_010253172.1 or WP_010257481.1 | -
L-Lyxose transport via diffusion (extracellular to periplasm) | L-Lyxose [extracellular space] <-> L-Lyxose [periplasm] | several | - | - | -
Methanol transport via diffusion (extracellular to periplasm) | Methanol [extracellular space] <-> Methanol [periplasm] | several | - | WP_010253172.1 or WP_010257481.1 | -
Magnesium (Mg+2) transport via diffusion (extracellular to periplasm) | Magnesium [extracellular space] <-> Magnesium [periplasm] | several | - | WP_010253172.1 or WP_010257481.1 | -
Manganese (Mn+2) transport via diffusion (extracellular to periplasm) | Mn2+ [extracellular space] <-> Mn2+ [periplasm] | several | - | WP_010253172.1 or WP_010257481.1 | -
Molybdate transport via diffusion (extracellular to periplasm) | Molybdate [extracellular space] <-> Molybdate [periplasm] | several | - | WP_010253172.1 or WP_010257481.1 | -
Methanesulfonate transport via diffusion (extracellular to periplasm) | Methanesulfonate [extracellular space] <-> Methanesulfonate [periplasm] | several | - | WP_010253172.1 or WP_010257481.1 | -
Sodium transport via diffusion (extracellular to periplasm) | Sodium [extracellular space] <-> Sodium [periplasm] | several | - | WP_010253172.1 or WP_010257481.1 | -
Ammonia transport via diffusion (extracellular to periplasm) | Ammonium [extracellular space] <-> Ammonium [periplasm] | several | - | WP_010253172.1 or WP_010257481.1 (can also be spontaneous) | -
Nickel transport via diffusion (extracellular to periplasm) | Nickel [extracellular space] <-> Nickel [periplasm] | several | - | WP_010253172.1 or WP_010257481.1 | -
Nitrite transport via diffusion (extracellular to periplasm) | Nitrite [extracellular space] <-> Nitrite [periplasm] | several | - | WP_010253172.1 or WP_010257481.1 | -
Nitrate transport via diffusion (extracellular to periplasm) | Nitrate [extracellular space] <-> Nitrate [periplasm] | several | - | WP_010253172.1 or WP_010257481.1 | -
Octanoate transport via diffusion (extracellular to periplasm) | Octanoate (n-C8:0) [extracellular space] <-> Octanoate (n-C8:0) [periplasm] | several | - | - | -
Phosphate transport via diffusion (extracellular to periplasm) | Phosphate [extracellular space] <-> Phosphate [periplasm] | several | - | WP_010253172.1 or WP_010257481.1 | -
Propionate transport via diffusion | Propionate (n-C3:0) [extracellular space] <-> Propionate (n-C3:0) [periplasm] | several | - | WP_010253172.1 or WP_010257481.1 | -
3-phenylpropionate transport via diffusion (extracellular to periplasm) | Phenylpropanoate [extracellular space] <-> Phenylpropanoate [periplasm] | several | - | - | -
Pyruvate transport via diffusion (extracellular to periplasm) | Pyruvate [extracellular space] <-> Pyruvate [periplasm] | several | - | WP_010253172.1 or WP_010257481.1 | -
Quinate transport via diffusion (extracellular to periplasm) | Quinate [extracellular space] <-> Quinate [periplasm] | several | - | - | -
Ribose transport via diffusion (extracellular to periplasm) | D-Ribose [extracellular space] <-> D-Ribose [periplasm] | several | - | - | -
Sulfite transport via diffusion (extracellular to periplasm) | Sulfite [extracellular space] <-> Sulfite [periplasm] | several | - | WP_010253172.1 or WP_010257481.1 | -
Sulfate transport via diffusion (extracellular to periplasm) | Sulfate [extracellular space] <-> Sulfate [periplasm] | several | - | WP_010253172.1 or WP_010257481.1 | -
Thiosulfate transport via diffusion (extracellular to periplasm) | Thiosulfate [extracellular space] <-> Thiosulfate [periplasm] | several | - | WP_010253172.1 or WP_010257481.1 | -
Uracil transport via diffusion (extracellular to periplasm) | Uracil [extracellular space] <-> Uracil [periplasm] | several | - | - | -
L-valine transport via diffusion (extracellular to periplasm) | L-Valine [extracellular space] <-> L-Valine [periplasm] | several | - | WP_010253172.1 or WP_010257481.1 | -
D-xylose transport via diffusion (extracellular to periplasm) | D-Xylose [extracellular space] <-> D-Xylose [periplasm] | several | - | - | -
Zinc (Zn+2) transport via diffusion (extracellular to periplasm) | Zinc [extracellular space] <-> Zinc [periplasm] | several | - | WP_010253172.1 or WP_010257481.1 | -

Genes: WP_010253172.1, WP_010257481.1, WP_010257461.1

Subsystem: Transport, Outer Membrane Porin